Protein biosynthesis > aminoacyl-tRNA synthetase activities > phenylalanine-tRNA ligase heterodimer > subunit alpha
Prasinoderma coloniale, MapMan bin assignment (PLAZA 5.0)

Identifier: 17.2.16.1
Parent bin: Protein biosynthesis > aminoacyl-tRNA synthetase activities > phenylalanine-tRNA ligase heterodimer

Genes assigned to this bin (1):
- PRCOL_00000627
